# Arginine biosynthesis - Anaerotignum propionicum
KEGG pathway cpro00220
Organism: Anaerotignum propionicum (Prokaryotes > Bacteria > Clostridia > Anaerotignum)
Derived from the reference map by orthology, which does not show that the pathway is active here.
Class: Metabolism > Amino acid metabolism

[Ornithine biosynthesis, glutamate => ornithine (module M00028, complete in this genome)]
1) L-Glutamate => N-Acetyl-L-glutamate. Acetyl-CoA + L-Glutamate <=> CoA + N-Acetyl-L-glutamate (R00259, EC 2.3.1.1). Catalysed by glutamate N-acetyltransferase / amino-acid N-acetyltransferase: argJ (CPRO_00330).
2) N-Acetyl-L-glutamate => N-Acetyl-L-glutamate 5-phosphate. ATP + N-Acetyl-L-glutamate <=> ADP + N-Acetyl-L-glutamate 5-phosphate (R02649, EC 2.7.2.8). Catalysed by acetylglutamate kinase: argB (CPRO_00320).
3) N-Acetyl-L-glutamate 5-phosphate => N-Acetyl-L-glutamate 5-semialdehyde. N-Acetyl-L-glutamate 5-semialdehyde + Orthophosphate + NADP+ <=> N-Acetyl-L-glutamate 5-phosphate + NADPH + H+ (R03443, EC 1.2.1.38). Catalysed by N-acetyl-gamma-glutamyl-phosphate reductase: argC (CPRO_00340).
4) N-Acetyl-L-glutamate 5-semialdehyde => N-Acetylornithine. N-Acetylornithine + 2-Oxoglutarate <=> N-Acetyl-L-glutamate 5-semialdehyde + L-Glutamate (R02283, EC 2.6.1.11). Catalysed by acetylornithine/N-succinyldiaminopimelate aminotransferase: argD (CPRO_00310).
5) N-Acetylornithine <=> L-Ornithine. N-Acetylornithine + L-Glutamate <=> L-Ornithine + N-Acetyl-L-glutamate (R02282, EC 2.3.1.35). Catalysed by glutamate N-acetyltransferase / amino-acid N-acetyltransferase: argJ.

[Arginine biosynthesis, ornithine => arginine (module M00844, complete in this genome)]
1) Carbamoyl phosphate + L-Ornithine => L-Citrulline. Carbamoyl phosphate + L-Ornithine <=> Orthophosphate + L-Citrulline (R01398, EC 2.1.3.3). Catalysed by ornithine carbamoyltransferase: argF (CPRO_00300).
2) L-Citrulline + L-Aspartate => N-(L-Arginino)succinate. ATP + L-Citrulline + L-Aspartate <=> AMP + Diphosphate + N-(L-Arginino)succinate (R01954, EC 6.3.4.5). Catalysed by argininosuccinate synthase: argG (CPRO_29380).
3) N-(L-Arginino)succinate => L-Arginine + Fumarate. N-(L-Arginino)succinate <=> Fumarate + L-Arginine (R01086, EC 4.3.2.1). Catalysed by argininosuccinate lyase: argH1 (CPRO_29390).

[Ornithine-ammonia cycle (module M00978, partly present)]
1) Ammonia => L-Glutamine. ATP + L-Glutamate + Ammonia <=> ADP + Orthophosphate + L-Glutamine (R00253, EC 6.3.1.2). Catalysed by glutamine synthetase: glnA_1 (CPRO_08270), glnA_2 (CPRO_09240).
2) L-Glutamine => Carbamoyl phosphate. 2 ATP + L-Glutamine + HCO3- + H2O <=> 2 ADP + Orthophosphate + L-Glutamate + Carbamoyl phosphate (R00575, EC 6.3.5.5). Catalysed by carbamoyl-phosphate synthase large subunit: carB_1 (CPRO_00280), carB_2 (CPRO_23570); carbamoyl-phosphate synthase small subunit: carA (CPRO_00290).
3) Carbamoyl phosphate => L-Citrulline. Reaction R01398 (argF), as in step 1 of module M00844.
4) L-Citrulline => N-(L-Arginino)succinate. Reaction R01954 (argG), as in step 2 of module M00844.
5) N-(L-Arginino)succinate => L-Arginine. Reaction R01086 (argH1), as in step 3 of module M00844.
6) L-Arginine => CO2 + Ammonia. Reaction R13308. No gene is listed for this step.

[Further reactions]
- L-Glutamate <=> Ammonia. L-Glutamate + NADP+ + H2O <=> 2-Oxoglutarate + Ammonia + NADPH + H+ (R00248, EC 1.4.1.4). Catalysed by glutamate dehydrogenase (NADP+): gdh (CPRO_26170).
- L-Glutamine => Ammonia. L-Glutamine + H2O <=> L-Glutamate + Ammonia (R00256, EC 6.3.5.5). Catalysed by carbamoyl-phosphate synthase large subunit: carB_1, carB_2; carbamoyl-phosphate synthase small subunit: carA.
- 2-Oxoglutarate => L-Glutamate. L-Aspartate + 2-Oxoglutarate <=> Oxaloacetate + L-Glutamate (R00355, EC 2.6.1.1). Catalysed by aspartate aminotransferase: CPRO_07280, CPRO_24940; aspartate aminotransferase: aspC_1 (CPRO_11880), aspC_2 (CPRO_15860).

[Modules complete in this genome]
- Ornithine biosynthesis, glutamate => ornithine (M00028)
- Arginine biosynthesis, ornithine => arginine (M00844)
